Regulon: 676765810 targets (part 2 of 3)
Species: Sisymbrium irio
Database: PlantRegMap
Method: promoter scan with the factor's binding motif, no further support

Genes with the motif in their promoter, continued:
676732728 676732734 676732738 676732746 676732762 676732766 676732772 676732780 676732792 676732796 676732798 676732800 676732804 676732806 676732818 676732826 676732830 676732838 676732874 676732880 676732882 676732894 676732914 676732932 676732990
676732994 676732996 676733012 676733020 676733032 676733050 676733056 676733090 676733092 676733096 676733102 676733112 676733128 676733136 676733142 676733150 676733156 676733158 676733170 676733184 676733186 676733196 676733208 676733230 676733252
676733256 676733258 676733270 676733300 676733308 676733326 676733342 676733348 676733352 676733354 676733384 676733386 676733388 676733390 676733398 676733408 676733416 676733418 676733420 676733424 676733428 676733430 676733446 676733448 676733464
676733478 676733480 676733484 676733488 676733498 676733514 676733526 676733534 676733540 676733544 676733548 676733554 676733562 676733576 676733578 676733582 676733588 676733596 676733600 676733602 676733606 676733620 676733664 676733678 676733682
676733710 676733726 676733728 676733730 676733732 676733742 676733762 676733764 676733810 676733820 676733838 676733848 676733852 676733854 676733860 676733862 676733866 676733870 676733900 676733902 676733906 676733916 676733930 676733944 676733950
676733954 676733956 676733958 676733970 676733978 676733990 676734000 676734002 676734020 676734030 676734066 676734086 676734090 676734102 676734112 676734146 676734150 676734166 676734170 676734192 676734222 676734228 676734230 676734248 676734274
676734290 676734298 676734320 676734330 676734336 676734344 676734364 676734370 676734382 676734430 676734436 676734440 676734460 676734498 676734502 676734508 676734526 676734532 676734534 676734552 676734556 676734558 676734570 676734572 676734576
676734578 676734586 676734592 676734602 676734604 676734618 676734622 676734636 676734642 676734644 676734670 676734676 676734680 676734686 676734696 676734698 676734700 676734714 676734716 676734726 676734728 676734736 676734744 676734756 676734764
676734766 676734768 676734776 676734780 676734784 676734788 676734790 676734794 676734806 676734810 676734812 676734814 676734822 676734830 676734838 676734878 676734884 676734886 676734916 676734918 676734924 676734936 676734938 676734950 676734952
676734958 676734960 676734966 676734974 676734976 676734978 676734984 676734996 676735006 676735008 676735016 676735018 676735022 676735024 676735028 676735038 676735064 676735066 676735080 676735082 676735094 676735118 676735122 676735124 676735134
676735138 676735140 676735156 676735158 676735172 676735192 676735198 676735210 676735214 676735242 676735246 676735252 676735282 676735296 676735304 676735306 676735336 676735338 676735368 676735376 676735378 676735380 676735382 676735388 676735392
676735400 676735404 676735412 676735414 676735416 676735432 676735446 676735448 676735470 676735480 676735488 676735490 676735496 676735502 676735506 676735510 676735514 676735520 676735522 676735524 676735528 676735542 676735550 676735564 676735566
676735570 676735576 676735578 676735582 676735594 676735616 676735628 676735632 676735648 676735650 676735658 676735660 676735662 676735664 676735666 676735676 676735684 676735686 676735694 676735696 676735702 676735734 676735738 676735740 676735742
676735748 676735750 676735762 676735768 676735770 676735780 676735802 676735820 676735828 676735838 676735840 676735844 676735854 676735860 676735868 676735874 676735878 676735880 676735882 676735892 676735904 676735912 676735914 676735920 676735924
676735928 676735932 676735960 676735962 676735964 676735986 676735990 676735992 676735998 676736000 676736010 676736012 676736052 676736070 676736074 676736094 676736104 676736126 676736138 676736140 676736142 676736146 676736148 676736156 676736158
676736162 676736174 676736182 676736190 676736192 676736198 676736202 676736208 676736212 676736242 676736244 676736246 676736254 676736266 676736268 676736310 676736326 676736328 676736340 676736360 676736364 676736370 676736374 676736386 676736394
676736420 676736430 676736436 676736440 676736442 676736450 676736474 676736480 676736498 676736502 676736548 676736552 676736570 676736572 676736584 676736596 676736600 676736614 676736620 676736622 676736638 676736642 676736644 676736676 676736678
676736682 676736694 676736696 676736704 676736724 676736740 676736742 676736744 676736750 676736790 676736800 676736812 676736836 676736842 676736864 676736866 676736872 676736878 676736882 676736900 676736908 676736918 676736924 676736932 676736934
676736938 676736954 676736960 676736978 676737008 676737062 676737064 676737078 676737098 676737100 676737104 676737108 676737112 676737122 676737126 676737128 676737132 676737164 676737174 676737176 676737178 676737208 676737212 676737226 676737240
676737252 676737272 676737294 676737308 676737310 676737318 676737320 676737326 676737330 676737334 676737342 676737350 676737352 676737360 676737364 676737368 676737372 676737378 676737388 676737390 676737398 676737404 676737406 676737412 676737414
676737418 676737424 676737430 676737438 676737456 676737462 676737484 676737512 676737516 676737530 676737536 676737546 676737548 676737552 676737554 676737556 676737570 676737590 676737592 676737594 676737614 676737630 676737670 676737682 676737686
676737696 676737712 676737734 676737740 676737742 676737748 676737750 676737752 676737754 676737758 676737782 676737788 676737790 676737796 676737800 676737818 676737824 676737830 676737850 676737856 676737860 676737874 676737884 676737892 676737906
676737908 676737912 676737938 676737950 676737954 676737958 676737970 676737978 676737984 676737994 676737998 676738008 676738028 676738030 676738038 676738042 676738048 676738050 676738062 676738094 676738098 676738108 676738112 676738124 676738132
676738140 676738150 676738168 676738174 676738190 676738206 676738208 676738214 676738216 676738218 676738222 676738240 676738242 676738272 676738282 676738284 676738286 676738292 676738300 676738316 676738324 676738342 676738344 676738366 676738374
676738386 676738388 676738396 676738414 676738424 676738434 676738444 676738454 676738464 676738470 676738478 676738496 676738538 676738544 676738546 676738548 676738550 676738556 676738562 676738594 676738596 676738604 676738642 676738650 676738658
676738660 676738666 676738674 676738696 676738698 676738704 676738710 676738728 676738790 676738850 676738880 676738884 676738898 676738902 676738906 676738908 676738914 676738916 676738920 676738932 676739014 676739016 676739066 676739080 676739116
676739130 676739138 676739142 676739148 676739168 676739188 676739196 676739200 676739216 676739224 676739226 676739232 676739264 676739270 676739276 676739308 676739314 676739316 676739322 676739328 676739336 676739344 676739358 676739366 676739368
676739376 676739408 676739414 676739422 676739424 676739438 676739446 676739472 676739480 676739492 676739498 676739500 676739502 676739504 676739508 676739522 676739540 676739546 676739548 676739556 676739558 676739564 676739570 676739572 676739574
676739584 676739586 676739616 676739624 676739636 676739658 676739662 676739672 676739678 676739680 676739682 676739684 676739688 676739702 676739710 676739714 676739718 676739724 676739736 676739752 676739766 676739770 676739776 676739780 676739782
676739798 676739804 676739834 676739840 676739842 676739850 676739852 676739856 676739858 676739878 676739886 676739888 676739892 676739936 676739942 676739948 676739958 676739962 676740012 676740014 676740016 676740018 676740020 676740034 676740044
676740048 676740052 676740054 676740058 676740066 676740068 676740078 676740100 676740106 676740108 676740110 676740120 676740122 676740124 676740142 676740144 676740148 676740164 676740178 676740184 676740188 676740194 676740210 676740216 676740238
676740266 676740268 676740272 676740286 676740288 676740300 676740308 676740312 676740324 676740326 676740328 676740354 676740356 676740382 676740404 676740412 676740418 676740436 676740446 676740460 676740472 676740476 676740492 676740510 676740512
676740518 676740520 676740526 676740540 676740556 676740560 676740570 676740572 676740574 676740580 676740582 676740584 676740586 676740598 676740606 676740622 676740628 676740640 676740646 676740662 676740668 676740678 676740682 676740688 676740712
676740718 676740722 676740724 676740746 676740756 676740776 676740806 676740810 676740816 676740818 676740828 676740830 676740834 676740848 676740850 676740860 676740866 676740870 676740872 676740882 676740904 676740906 676740924 676740932 676740938
676740946 676740956 676740962 676740970 676740996 676741030 676741038 676741040 676741052 676741062 676741066 676741088 676741092 676741096 676741116 676741124 676741126 676741128 676741136 676741138 676741142 676741144 676741150 676741154 676741156
676741174 676741186 676741194 676741196 676741198 676741200 676741202 676741230 676741248 676741250 676741254 676741262 676741286 676741300 676741310 676741316 676741324 676741326 676741342 676741346 676741348 676741354 676741362 676741364 676741366
676741374 676741386 676741388 676741398 676741404 676741410 676741412 676741414 676741422 676741424 676741426 676741438 676741446 676741450 676741452 676741464 676741508 676741524 676741528 676741562 676741572 676741574 676741576 676741598 676741608
676741624 676741630 676741634 676741640 676741646 676741648 676741652 676741654 676741656 676741658 676741662 676741664 676741666 676741670 676741674 676741700 676741710 676741714 676741732 676741750 676741758 676741766 676741778 676741780 676741784
676741792 676741796 676741798 676741806 676741812 676741848 676741856 676741862 676741876 676741882 676741888 676741916 676741918 676741922 676741924 676741926 676741930 676741938 676741940 676741948 676741958 676741962 676742004 676742012 676742070
676742120 676742132 676742134 676742136 676742156 676742174 676742176 676742178 676742182 676742194 676742210 676742214 676742224 676742236 676742242 676742252 676742260 676742264 676742268 676742288 676742290 676742296 676742306 676742318 676742326
676742332 676742338 676742364 676742370 676742374 676742376 676742378 676742390 676742396 676742400 676742402 676742404 676742412 676742448 676742452 676742456 676742460 676742464 676742466 676742468 676742472 676742474 676742476 676742478 676742490
676742506 676742508 676742514 676742518 676742524 676742526 676742528 676742534 676742544 676742562 676742564 676742626 676742646 676742652 676742656 676742672 676742674 676742678 676742682 676742690 676742694 676742696 676742698 676742700 676742706
676742716 676742734 676742736 676742758 676742770 676742774 676742776 676742778 676742788 676742792 676742796 676742804 676742814 676742816 676742832 676742840 676742848 676742852 676742858 676742874 676742876 676742882 676742884 676742886 676742910
676742924 676742928 676742930 676742932 676742936 676742938 676742950 676742958 676742964 676742972 676742988 676742998 676743004 676743026 676743040 676743044 676743056 676743060 676743076 676743082 676743086 676743100 676743124 676743126 676743152
676743154 676743158 676743164 676743168 676743170 676743172 676743178 676743180 676743188 676743192 676743206 676743212 676743218 676743220 676743232 676743234 676743236 676743244 676743248 676743256 676743258 676743274 676743286 676743288 676743290
676743308 676743320 676743328 676743332 676743342 676743344 676743354 676743358 676743364 676743368 676743374 676743380 676743388 676743400 676743404 676743448 676743450 676743464 676743468 676743470 676743474 676743478 676743486 676743492 676743500
676743502 676743508 676743518 676743540 676743556 676743558 676743560 676743568 676743572 676743574 676743594 676743596 676743598 676743612 676743626 676743638 676743654 676743656 676743704 676743724 676743726 676743728 676743744 676743752 676743760
676743782 676743784 676743786 676743788 676743792 676743802 676743822 676743824 676743846 676743884 676743890 676743898 676743906 676743908 676743918 676743920 676743922 676743932 676743940 676743964 676743990 676744018 676744032 676744042 676744050
676744052 676744092 676744098 676744126 676744136 676744152 676744158 676744166 676744168 676744172 676744182 676744184 676744188 676744196 676744226 676744236 676744238 676744248 676744256 676744258 676744284 676744288 676744298 676744304 676744306
676744318 676744336 676744338 676744340 676744344 676744348 676744380 676744386 676744390 676744402 676744426 676744434 676744436 676744440 676744444 676744446 676744448 676744454 676744458 676744484 676744498 676744500 676744506 676744552 676744564
676744566 676744570 676744584 676744590 676744594 676744624 676744628 676744630 676744632 676744640 676744642 676744654 676744670 676744686 676744688 676744700 676744704 676744722 676744728 676744734 676744750 676744756 676744776 676744826 676744838
676744840 676744850 676744852 676744870 676744874 676744876 676744886 676744888 676744896 676744898 676744906 676744908 676744936 676744956 676744960 676744966 676744974 676744980 676744994 676744996 676745012 676745026 676745028 676745052 676745066
676745072 676745080 676745102 676745104 676745110 676745120 676745122 676745140 676745146 676745188 676745190 676745194 676745202 676745220 676745224 676745232 676745240 676745250 676745258 676745270 676745274 676745282 676745308 676745350 676745384
676745386 676745390 676745412 676745418 676745424 676745428 676745430 676745436 676745438 676745440 676745450 676745486 676745500 676745544 676745548 676745572 676745574 676745578 676745580 676745582 676745588 676745624 676745626 676745634 676745656
676745662 676745664 676745668 676745674 676745686 676745692 676745694 676745696 676745700 676745706 676745712 676745720 676745722 676745724 676745738 676745758 676745764 676745768 676745794 676745796 676745804 676745808 676745810 676745840 676745846
676745850 676745856 676745866 676745868 676745880 676745884 676745896 676745924 676745926 676745928 676745932 676745936 676745940 676745942 676745944 676745956 676745958 676745968 676745970 676745986 676745996 676746008 676746014 676746032 676746042
676746050 676746056 676746058 676746062 676746070 676746074 676746096 676746098 676746100 676746102 676746118 676746124 676746130 676746134 676746142 676746144 676746150 676746152 676746168 676746182 676746190 676746210 676746216 676746222 676746224
676746236 676746248 676746276 676746318 676746330 676746338 676746340 676746374 676746378 676746394 676746396 676746414 676746444 676746448 676746452 676746458 676746478 676746490 676746502 676746508 676746516 676746518 676746548 676746550 676746558
676746568 676746570 676746586 676746596 676746606 676746608 676746612 676746614 676746624 676746628 676746646 676746650 676746660 676746668 676746674 676746692 676746696 676746700 676746702 676746704 676746722 676746738 676746746 676746748 676746750
676746756 676746758 676746764 676746770 676746820 676746826 676746828 676746832 676746844 676746846 676746848 676746858 676746864 676746866 676746872 676746876 676746888 676746896 676746898 676746932 676746946 676746950 676746952 676746966 676746970
676746984 676746996 676746998 676747008 676747016 676747028 676747052 676747054 676747058 676747060 676747062 676747070 676747072 676747080 676747084 676747098 676747100 676747102 676747128 676747130 676747132 676747154 676747164 676747166 676747188
676747190 676747192 676747194 676747212 676747218 676747232 676747242 676747248 676747270 676747284 676747306 676747314 676747316 676747324 676747352 676747378 676747410 676747428 676747432 676747434 676747448 676747488 676747498 676747502 676747504
676747536 676747542 676747554 676747562 676747580 676747582 676747584 676747598 676747610 676747626 676747632 676747648 676747652 676747656 676747658 676747664 676747686 676747690 676747692 676747698 676747704 676747706 676747716 676747724 676747728
676747758 676747770 676747818 676747826 676747832 676747842 676747844 676747846 676747860 676747862 676747870 676747892 676747912 676747924 676747936 676747942 676747946 676747952 676747956 676747982 676747996 676748010 676748012 676748024 676748026
676748056 676748064 676748082 676748098 676748104 676748116 676748122 676748134 676748136 676748138 676748140 676748142 676748146 676748160 676748168 676748174 676748178 676748182 676748184 676748200 676748220 676748224 676748228 676748242 676748246
676748254 676748290 676748300 676748330 676748332 676748346 676748352 676748354 676748376 676748378 676748380 676748384 676748400 676748406 676748424 676748442 676748462 676748468 676748470 676748472 676748478 676748480 676748502 676748508 676748514
676748520 676748534 676748536 676748540 676748548 676748550 676748556 676748564 676748566 676748586 676748588 676748602 676748606 676748610 676748630 676748634 676748636 676748648 676748664 676748680 676748696 676748742 676748744 676748774 676748790
676748792 676748794 676748800 676748802 676748806 676748842 676748850 676748862 676748872 676748892 676748906 676748908 676748914 676748940 676748948 676748954 676748960 676748964 676748968 676748980 676748982 676749006 676749016 676749040 676749094
676749106 676749108 676749114 676749118 676749122 676749126 676749128 676749136 676749138 676749140 676749142 676749146 676749152 676749156 676749168 676749178 676749190 676749196 676749206 676749214 676749218 676749226 676749232 676749238 676749240
676749246 676749256 676749270 676749282 676749306 676749308 676749320 676749322 676749328 676749356 676749366 676749390 676749394 676749400 676749402 676749410 676749420 676749428 676749434 676749436 676749444 676749452 676749454 676749456 676749458
676749470 676749520 676749524 676749528 676749546 676749548 676749562 676749564 676749566 676749600 676749604 676749606 676749614 676749616 676749618 676749620 676749630 676749638 676749666 676749668 676749672 676749692 676749698 676749724 676749742
676749744 676749746 676749768 676749770 676749774 676749784 676749810 676749826 676749828 676749846 676749848 676749850 676749858 676749862 676749866 676749872 676749884 676749888 676749894 676749900 676749914 676749918 676749926 676749938 676749946
676749984 676750006 676750010 676750042 676750044 676750054 676750056 676750058 676750076 676750094 676750098 676750106 676750110 676750112 676750114 676750132 676750136 676750148 676750166 676750170 676750188 676750190 676750192 676750196 676750230
676750236 676750264 676750298 676750300 676750302 676750304 676750312 676750316 676750318 676750330 676750340 676750364 676750380 676750384 676750400 676750460 676750468 676750470 676750472 676750474 676750486 676750516 676750524 676750564 676750570
676750578 676750586 676750600 676750608 676750618 676750622 676750624 676750626 676750628 676750630 676750632 676750636 676750640 676750646 676750670 676750676 676750678 676750700 676750720 676750726 676750746 676750758 676750762 676750764 676750768
676750798 676750868 676750880 676750920 676750926 676750940 676750952 676750970 676750972 676750984 676750986 676750988 676750998 676751002 676751008 676751014 676751048 676751060 676751062 676751066 676751088 676751090 676751092 676751094 676751098
676751100 676751102 676751106 676751112 676751114 676751116 676751120 676751144 676751148 676751150 676751158 676751174 676751176 676751178 676751202 676751216 676751220 676751232 676751238 676751254 676751264 676751272 676751276 676751284 676751288
676751296 676751304 676751306 676751312 676751314 676751316 676751324 676751328 676751340 676751346 676751348 676751358 676751368 676751372 676751380 676751406 676751416 676751430 676751436 676751442 676751448 676751464 676751466 676751482 676751484
676751492 676751498 676751504 676751510 676751512 676751516 676751522 676751530 676751562 676751566 676751568 676751572 676751574 676751576 676751602 676751608 676751614 676751618 676751646 676751648 676751656 676751666 676751668 676751670 676751672
676751692 676751698 676751704 676751706 676751708 676751720 676751722 676751734 676751742 676751744 676751748 676751756 676751762 676751768 676751776 676751790 676751812 676751828 676751834 676751842 676751846 676751854 676751860 676751862 676751882
676751892 676751894 676751898 676751900 676751904 676751906 676751908 676751922 676751932 676751938 676751946 676751966 676751986 676751990 676752018 676752042 676752048 676752058 676752064 676752070 676752076 676752080 676752082 676752084 676752094
676752112 676752114 676752120 676752126 676752130 676752132 676752140 676752148 676752156 676752160 676752176 676752186 676752188 676752192 676752196 676752202 676752218 676752230 676752234 676752246 676752250 676752252 676752254 676752270 676752272
676752274 676752282 676752284 676752288 676752314 676752322 676752326 676752340 676752342 676752344 676752346 676752352 676752358 676752366 676752370 676752376 676752382 676752386 676752406 676752412 676752422 676752424 676752426 676752430 676752432
676752448 676752464 676752488 676752514 676752516 676752552 676752564 676752576 676752590 676752616 676752618 676752626 676752662 676752672 676752688 676752694 676752698 676752704 676752722 676752724 676752742 676752760 676752772 676752774 676752776
676752778 676752780 676752794 676752798 676752844 676752846 676752852 676752854 676752856 676752866 676752870 676752872 676752876 676752890 676752894 676752904 676752906 676752908 676752916 676752922 676752930 676752934 676752956 676753000 676753012
676753044 676753054 676753086 676753096 676753116 676753132 676753134 676753142 676753144 676753156 676753166 676753198 676753208 676753214 676753216 676753220 676753222 676753236 676753240 676753244 676753246 676753252 676753260 676753274 676753288
676753308 676753310 676753326 676753330 676753336 676753348 676753358 676753362 676753368 676753372 676753386 676753414 676753416 676753428 676753438 676753464 676753470 676753474 676753486 676753490 676753492 676753500 676753502 676753524 676753526
676753528 676753532 676753536 676753542 676753548 676753550 676753556 676753562 676753588 676753592 676753594 676753624 676753638 676753656 676753658 676753660 676753674 676753678 676753682 676753688 676753690 676753692 676753698 676753702 676753704
676753706 676753714 676753722 676753730 676753746 676753752 676753754 676753770 676753796 676753818 676753820 676753826 676753834 676753852 676753860 676753862 676753868 676753876 676753892 676753894 676753896 676753900 676753902 676753914 676753968
676753978 676753988 676754000 676754004 676754006 676754014 676754016 676754018 676754022 676754036 676754050 676754056 676754058 676754082 676754084 676754090 676754096 676754118 676754126 676754144 676754150 676754154 676754158 676754174 676754180
676754194 676754206 676754208 676754226 676754236 676754252 676754260 676754264 676754268 676754274 676754276 676754278 676754280 676754282 676754288 676754292 676754300 676754316 676754332 676754356 676754360 676754362 676754386 676754388 676754394
676754396 676754404 676754412 676754438 676754440 676754442 676754458 676754466 676754474 676754476 676754478 676754482 676754484 676754496 676754518 676754522 676754526 676754556 676754558 676754562 676754564 676754566 676754568 676754576 676754578
676754584 676754586 676754588 676754592 676754604 676754618 676754620 676754638 676754640 676754652 676754664 676754670 676754680 676754684 676754694 676754698 676754700 676754712 676754714 676754764 676754768 676754794 676754798 676754810 676754818
676754820 676754846 676754850 676754858 676754864 676754876 676754884 676754892 676754900 676754910 676754914 676754924 676754942 676754950 676754956 676754970 676754994 676755000 676755002 676755016 676755022 676755024 676755034 676755036 676755040
676755048 676755056 676755100 676755110 676755124 676755128 676755148 676755166 676755198 676755200 676755228 676755234 676755242 676755254 676755260 676755262 676755264 676755270 676755274 676755276 676755278 676755280 676755288 676755290 676755300
676755302 676755306 676755316 676755322 676755330 676755332 676755342 676755346 676755352 676755362 676755374 676755398 676755400 676755406 676755420 676755426 676755436 676755442 676755446 676755450 676755452 676755458 676755464 676755466 676755480
676755482 676755504 676755512 676755516 676755536 676755548 676755556 676755558 676755560 676755572 676755576 676755578 676755588 676755612 676755620 676755622 676755624 676755674 676755676 676755678 676755682 676755690 676755694 676755696 676755706
676755710 676755718 676755738 676755740 676755742 676755758 676755760 676755782 676755794 676755796 676755798 676755800 676755804 676755810 676755826 676755830 676755838 676755842 676755844 676755880 676755882 676755886 676755892 676755896 676755898
676755918 676755928 676755936 676755938 676755940 676755960 676755962 676755964 676755970 676755994 676756012 676756052 676756060 676756068 676756078 676756082 676756094 676756102 676756110 676756128 676756132 676756142 676756144 676756152 676756168
676756170 676756182 676756184 676756186 676756212 676756224 676756230 676756234 676756240 676756260 676756262 676756272 676756284 676756288 676756290 676756294 676756300 676756312 676756336 676756338 676756340 676756344 676756366 676756370 676756386
676756390 676756394 676756406 676756418 676756432 676756438 676756464 676756468 676756490 676756492 676756502 676756504 676756506 676756512 676756518 676756520 676756540 676756546 676756552 676756560 676756562 676756584 676756586 676756606 676756618
676756636 676756638 676756648 676756678 676756684 676756690 676756706 676756722 676756728 676756738 676756748 676756750 676756766 676756772 676756774 676756786 676756798 676756826 676756828 676756834 676756842 676756846 676756852 676756866 676756870
676756882 676756884 676756886 676756898 676756902 676756920 676756926 676756936 676756950 676756956 676756964 676756980 676757006 676757012 676757030 676757058 676757064 676757066 676757070 676757076 676757078 676757086 676757088 676757092 676757110
676757116 676757128 676757130 676757132 676757144 676757184 676757192 676757212 676757276 676757280 676757288 676757296 676757300 676757304 676757312 676757324 676757348 676757352 676757354 676757370 676757376 676757390 676757392 676757418 676757428
676757430 676757432 676757434 676757444 676757450 676757462 676757478 676757498 676757502 676757522 676757524 676757530 676757538 676757546 676757550 676757574 676757578 676757592 676757602 676757624 676757626 676757628 676757632 676757634 676757636
676757638 676757642 676757670 676757674 676757676 676757680 676757688 676757702 676757710 676757712 676757714 676757740 676757742 676757746 676757752 676757764 676757788 676757792 676757810 676757812 676757860 676757872 676757878 676757900 676757906
676757910 676757920 676757922 676758002 676758014 676758022 676758028 676758034 676758044 676758046 676758074 676758078 676758086 676758092 676758096 676758098 676758100 676758112 676758124 676758132 676758148 676758156 676758158 676758162 676758168
676758170 676758172 676758188 676758190 676758204 676758216 676758224 676758228 676758254 676758266 676758296 676758298 676758308 676758316 676758322 676758328 676758348 676758350 676758354 676758358 676758360 676758380 676758384 676758386 676758388
676758394 676758396 676758408 676758412 676758418 676758436 676758458 676758464 676758480 676758498 676758500 676758502 676758506 676758512 676758514 676758520 676758522 676758528 676758530 676758538 676758548 676758554 676758558 676758588 676758600
676758628 676758650 676758668 676758674 676758678 676758684 676758688 676758696 676758702 676758722 676758738 676758744 676758758 676758760 676758762 676758770 676758784 676758796 676758834 676758840 676758842 676758852 676758862 676758866 676758878
676758886 676758888 676758892 676758894 676758898 676758912 676758916 676758920 676758942 676758950 676758954 676758962 676758966 676758976 676759010 676759044 676759046 676759056 676759060 676759068 676759070 676759072 676759074 676759076 676759090
676759092 676759108 676759110 676759116 676759134 676759138 676759148 676759160 676759174 676759184 676759188 676759190 676759192 676759196 676759198 676759202 676759220 676759226 676759230 676759254 676759256 676759264 676759268 676759280 676759300
676759302 676759322 676759324 676759328 676759336 676759340 676759344 676759358 676759388 676759404 676759418 676759430 676759434 676759438 676759454 676759458 676759468 676759472 676759476 676759478 676759480 676759484 676759492 676759500 676759508
676759552 676759554 676759556 676759558 676759568 676759576 676759592 676759606 676759612 676759634 676759640 676759646 676759658 676759662 676759664 676759666 676759670 676759682 676759696 676759700 676759708 676759710 676759722 676759742 676759744
676759756 676759774 676759788 676759790 676759792 676759796 676759810 676759812 676759822 676759824 676759828 676759868 676759870 676759884 676759908 676759920 676759932 676759944 676759954 676759956 676759968 676759970 676760004 676760026 676760028
676760034 676760046 676760068 676760114 676760126 676760152 676760184 676760192 676760204 676760206 676760228 676760234 676760252 676760260 676760268 676760276 676760290 676760300 676760304 676760334 676760338 676760340 676760356 676760374 676760402
676760412 676760418 676760426 676760428 676760432 676760436 676760438 676760440 676760458 676760476 676760480 676760510 676760512 676760522 676760526 676760528 676760542 676760554 676760560 676760564 676760566 676760570 676760576 676760588 676760590
676760592 676760608 676760614 676760620 676760638 676760648 676760652 676760654 676760664 676760674 676760684 676760686 676760688 676760704 676760714 676760718 676760720 676760722 676760726 676760728 676760734 676760740 676760746 676760754 676760758
676760760 676760768 676760830 676760840 676760842 676760844 676760852 676760856 676760858 676760860 676760864 676760866 676760876 676760888 676760896 676760904 676760916 676760924 676760926 676760952 676760996 676761008 676761022 676761032 676761038
676761042 676761048 676761054 676761058 676761060 676761062 676761080 676761086 676761092 676761112 676761136 676761152 676761162 676761170 676761176 676761180 676761196 676761200 676761202 676761212 676761230 676761236 676761246 676761256 676761274
676761282 676761300 676761312 676761324 676761328 676761344 676761346 676761354 676761358 676761362 676761370 676761392 676761396 676761404 676761418 676761426 676761428 676761448 676761456 676761466 676761468 676761480 676761484 676761488 676761500
676761502 676761512 676761518 676761530 676761532 676761538 676761546 676761552 676761556 676761564 676761596 676761598 676761616 676761618 676761650 676761664 676761696 676761702 676761718 676761722 676761768 676761770 676761782 676761802 676761816
676761830 676761860 676761864 676761874 676761876 676761890 676761892 676761928 676761938 676761944 676761948 676761964 676761984 676762000 676762004 676762014 676762028 676762050 676762052 676762060 676762092 676762098 676762118 676762126 676762130
676762150 676762160 676762164 676762176 676762196 676762202 676762210 676762216 676762238 676762244 676762304 676762310 676762316 676762318 676762326 676762330 676762344 676762378 676762396 676762418 676762440 676762456 676762466 676762472 676762488
